AGORA2 Desmospora sp 8437: Glyoxylate and dicarboxylate metabolism
Organism: Desmospora sp 8437
14 reactions and 19 genes.

1. Formate Dehydrogenase (FDH), EC 1.2.1.2
   Formate + NAD+ -> CO2 + NADH  (cytosol)
   Genes: HMPREF9374_RS03365 or HMPREF9374_RS06510 or HMPREF9374_RS12980

2. glu-L[c]:ferredoxin oxidoreductase (transaminating) (GLFRDOi)
   2-Oxoglutarate + Reduced ferredoxin + L-glutamine -> Oxidized ferredoxin + 2 L-glutamate  (cytosol)
   Genes: HMPREF9374_RS04065 or HMPREF9374_RS04060 or HMPREF9374_RS08185 or HMPREF9374_RS17425 or HMPREF9374_RS08075

3. Glyoxylate synthase, reversible (GLXS), EC 2.3.3.9
   CoA + H+ + L-malate <-> Acetyl-CoA + glyoxylate + H2O  (cytosol)
   Genes: HMPREF9374_RS14830

4. Glyoxylate Oxidase (GLXO1)
   glyoxylate + H2O + NAD+ -> 2 H+ + NADH + oxalate(2-)  (cytosol)
   Genes: HMPREF9374_RS14375 or HMPREF9374_RS01075 or HMPREF9374_RS16225

5. Phosphoglycolate Phosphatase (PGLYCP), EC 3.1.3.18
   2-phosphonatoglycolate(3-) + H2O -> glycolate + phosphate  (cytosol)
   Genes: HMPREF9374_RS14430 or HMPREF9374_RS12195

6. Glycolate oxidase (GLYCTO1), EC 1.1.3.15
   glycolate + O2 -> glyoxylate + Hydrogen peroxide  (cytosol)
   Genes: unknown gene and (HMPREF9374_RS14235 or HMPREF9374_RS15820)

7. Glycolate oxidase (GLYCTO2), EC 1.1.3.15
   glycolate + Ubiquinone-8 -> glyoxylate + Ubiquinol-8  (cytosol)
   Genes: unknown gene and HMPREF9374_RS15815 and (HMPREF9374_RS15820 or HMPREF9374_RS14235)

8. Glycolate oxidase (GLYCTO3), EC 1.1.3.15
   glycolate + Menaquinone 8 -> glyoxylate + Menaquinol 8  (cytosol)
   Genes: (HMPREF9374_RS14235 or HMPREF9374_RS15820) and unknown gene and HMPREF9374_RS15815

9. Glycolate oxidase (GLYCTO4), EC 1.1.3.15
   2-Demethylmenaquinone 8 + glycolate -> 2-Demethylmenaquinol 8 + glyoxylate  (cytosol)
   Genes: (HMPREF9374_RS14235 or HMPREF9374_RS15820) and HMPREF9374_RS15815 and unknown gene

10. (R,R)-tartrate carboxy-lyase (D-glycerate-forming) (TARCGLYL), EC 4.1.1.73
   H+ + L-tartrate <-> CO2 + D-glycerate  (cytosol)
   Genes: HMPREF9374_RS15380 and HMPREF9374_RS15380

11. tartronate semialdehyde reductase, NADP (TRSARry), EC 1.1.1.60
   2-Hydroxy-3-oxopropanoate + H+ + NADPH <-> D-glycerate + NADP+  (cytosol)
   Genes: HMPREF9374_RS13025

12. tartrate dehydrogenase (TARTRDH), EC 1.1.1.93
   NAD+ + L-tartrate <-> H+ + NADH + Oxaloglycolate  (cytosol)
   Genes: HMPREF9374_RS15380 and HMPREF9374_RS15380

13. meso-Tartaric acid:NAD+ oxidoreductase (TARTRDH2), EC 1.1.1.93
   NAD+ + meso-Tartrate <-> H+ + NADH + Oxaloglycolate  (cytosol)
   Genes: HMPREF9374_RS15380 and HMPREF9374_RS15380

14. tartronate semialdehyde reductase irreversible (TRSAR)
   2-Hydroxy-3-oxopropanoate + H+ + NADH -> D-glycerate + NAD+  (cytosol)
   Genes: HMPREF9374_RS13025